Receptor: Itgb7
Organism: Rattus norvegicus

Ligands in cell-cell communication lists:
Adam2 (Disintegrin and metalloproteinase domain-containing protein 2): listed by ConnectomeDB2025; inferred from the human pair; PMID 21060781
Adam7 (Disintegrin and metalloproteinase domain-containing protein 7): listed by ConnectomeDB2025; inferred from the human pair; PMID 15504110
Cdh1 (Cadherin-1): listed by ConnectomeDB2025; inferred from the human pair; PMID 9425167
Fn1 (Fibronectin): listed by ConnectomeDB2025; inferred from the human pair; PMID 1372909
Madcam1 (Mucosal addressin cell adhesion molecule 1): listed by ConnectomeDB2025; inferred from the human pair; PMID 29789438, 9233649
Vcam1 (Vascular cell adhesion protein 1): listed by ConnectomeDB2025; inferred from the human pair; PMID 12682249, 29789438, 7687523